Pathway: Central carbon metabolism in cancer - Propithecus coquereli (Coquerel's sifaka)
KEGG pathway pcoq05230
Organism: Propithecus coquereli (Coquerel's sifaka) (Eukaryotes > Animals > Mammals > Primates)
Projected from a reference pathway through KEGG orthologs, so not all of it need apply to this organism.
Class: Human Diseases > Cancer: overview

Malignant transformation of cells requires specific adaptations of cellular metabolism to support growth and survival. In the early twentieth century, Otto Warburg established that there are fundamental differences in the central metabolic pathways operating in malignant tissue. He showed that cancer cells consume a large amount of glucose, maintain high rate of glycolysis and convert a majority of glucose into lactic acid even under normal oxygen concentrations (Warburg's Effects). More recently, it has been recognized that the 'Warburg effect' encompasses a similarly increased utilization of glutamine. From the intermediate molecules provided by enhanced glycolysis and glutaminolysis, cancer cells synthesize most of the macromolecules required for the duplication of their biomass and genome. These cancer-specific alterations represent a major consequence of genetic mutations and the ensuing changes of signalling pathways in cancer cells. Three transcription factors, c-MYC, HIF-1 and p53, are key regulators and coordinate regulation of cancer metabolism in different ways, and many other oncogenes and tumor suppressor genes cluster along the signaling pathways that regulate c-MYC, HIF-1 and p53.

[Interactions and regulation (reference wiring, genes placed by orthology)]
TP53 indirectly activates SCO2.
SIRT6 inhibits MYC and HIF1A.
KIT group (KIT, MET, RET, EGFR, ERBB2, NTRK1, NTRK3, PDGFRA, PDGFRB, FGFR1, FGFR2, FGFR3, FLT3) indirectly activates HRAS/KRAS/NRAS.
HRAS/KRAS/NRAS activates RAF1.
RAF1 activates MAP2K1/MAP2K2 by phosphorylation.
MAP2K1/MAP2K2 activates MAPK1/MAPK3 by phosphorylation.
MAPK1/MAPK3 activates MYC by phosphorylation.
MYC induces expression of GLS/GLS2, SLC1A5, SLC2A2, SLC2A1, HK1 group (HK1, HKDC1, HK3, HK2), PGAM2/PGAM1, PKM and LDHB group (LDHB, LDHA, LDHAL6A, 105806791 [LDH], 105812373 [LDH], 105817330 [LDH], 105819985 [LDH], 105825556 [LDH], 105826436 [LDH]).
TP53 has lost its interaction with SCO2.
TP53 has lost its interaction with G6PD and SLC2A1/SLC2A2.
SIRT6 has lost its interaction with MYC and HIF1A.
HIF1A induces expression of SLC2A1, HK1 group, PGAM2/PGAM1, LDHB group, PKM, PFKM/PFKL/PFKP and PDK1.
EGFR indirectly activates PIK3CA group (PIK3CA, PIK3CD, PIK3CB, PIK3R3, PIK3R2, PIK3R1).
PIK3CA group indirectly activates AKT3/AKT1/AKT2.
AKT3/AKT1/AKT2 indirectly activates MTOR.
MTOR indirectly activates HIF1A and SLC7A5.
ERBB2 indirectly activates PIK3CA group.
MET indirectly activates PIK3CA group.
TP53 has lost its interaction with TIGAR and PTEN.
PDK1 inhibits PDHA2/PDHA1/PDHB.

[Genes]
105806791: L-lactate dehydrogenase B chain-like isoform X1 [K00016; EC 1.1.1.27]
LDHB (105807558): L-lactate dehydrogenase B chain [K00016; EC 1.1.1.27]
105812373: L-lactate dehydrogenase A-like 6B [K00016; EC 1.1.1.27]
105817330: L-lactate dehydrogenase B chain-like isoform X1 [K00016; EC 1.1.1.27]
LDHA (105818307): L-lactate dehydrogenase A chain isoform X1 [K00016; EC 1.1.1.27]
LDHAL6A (105818312): LOW QUALITY PROTEIN: L-lactate dehydrogenase A-like 6A [K00016; EC 1.1.1.27]
105819985: L-lactate dehydrogenase B chain-like [K00016; EC 1.1.1.27]
105825556: L-lactate dehydrogenase B chain-like [K00016; EC 1.1.1.27]
105826436: L-lactate dehydrogenase B chain isoform X1 [K00016; EC 1.1.1.27]
IDH2 (105809855): isocitrate dehydrogenase [NADP], mitochondrial [K00031; EC 1.1.1.42]
IDH1 (105823911): isocitrate dehydrogenase [NADP] cytoplasmic [K00031; EC 1.1.1.42]
G6PD (105824537): glucose-6-phosphate 1-dehydrogenase isoform X1 [K00036; EC 1.1.1.49, 1.1.1.363]
PDHA2 (105812678): pyruvate dehydrogenase E1 component subunit alpha, testis-specific form, mitochondrial isoform X1 [K00161; EC 1.2.4.1]
PDHA1 (105816316): pyruvate dehydrogenase E1 component subunit alpha, somatic form, mitochondrial [K00161; EC 1.2.4.1]
PDHB (105826852): pyruvate dehydrogenase E1 component subunit beta, mitochondrial [K00162; EC 1.2.4.1]
HK1 (105821686): hexokinase-1 [K00844; EC 2.7.1.1]
HKDC1 (105821696): putative hexokinase HKDC1 [K00844; EC 2.7.1.1]
HK3 (105823514): hexokinase-3 isoform X1 [K00844; EC 2.7.1.1]
HK2 (105826871): hexokinase-2 [K00844; EC 2.7.1.1]
PFKM (105805544): ATP-dependent 6-phosphofructokinase, muscle type [K00850; EC 2.7.1.11]
PFKL (105824150): ATP-dependent 6-phosphofructokinase, liver type [K00850; EC 2.7.1.11]
PFKP (105826920): ATP-dependent 6-phosphofructokinase, platelet type [K00850; EC 2.7.1.11]
PKM (105807246): pyruvate kinase PKM [K00873; EC 2.7.1.40]
PIK3CA (105806240): LOW QUALITY PROTEIN: phosphatidylinositol 4,5-bisphosphate 3-kinase catalytic subunit alpha isoform [K00922; EC 2.7.1.153]
PIK3CD (105824997): phosphatidylinositol 4,5-bisphosphate 3-kinase catalytic subunit delta isoform [K00922; EC 2.7.1.153]
PIK3CB (105826540): phosphatidylinositol 4,5-bisphosphate 3-kinase catalytic subunit beta isoform [K00922; EC 2.7.1.153]
PTEN (105822702): phosphatidylinositol 3,4,5-trisphosphate 3-phosphatase and dual-specificity protein phosphatase PTEN [K01110; EC 3.1.3.16, 3.1.3.48, 3.1.3.67]
GLS (105813276): glutaminase kidney isoform, mitochondrial [K01425; EC 3.5.1.2]
GLS2 (105815665): glutaminase liver isoform, mitochondrial isoform X1 [K01425; EC 3.5.1.2]
PGAM2 (105812477): phosphoglycerate mutase 2 [K01834; EC 5.4.2.11]
PGAM1 (105818477): phosphoglycerate mutase 1 [K01834; EC 5.4.2.11]
PIK3R3 (105814042): phosphatidylinositol 3-kinase regulatory subunit gamma [K02649]
PIK3R2 (105818191): phosphatidylinositol 3-kinase regulatory subunit beta [K02649]
PIK3R1 (105826612): phosphatidylinositol 3-kinase regulatory subunit alpha isoform X1 [K02649]
HRAS (105816561): GTPase HRas isoform X1 [K02833]
NTRK1 (105821881): high affinity nerve growth factor receptor isoform X1 [K03176; EC 2.7.10.1]
EGFR (105813943): epidermal growth factor receptor isoform X1 [K04361; EC 2.7.10.1]
FGFR1 (105815854): fibroblast growth factor receptor 1 isoform X1 [K04362; EC 2.7.10.1]
PDGFRA (105807665): platelet-derived growth factor receptor alpha [K04363; EC 2.7.10.1]
RAF1 (105819002): RAF proto-oncogene serine/threonine-protein kinase isoform X1 [K04366; EC 2.7.11.1]
MAP2K1 (105810783): dual specificity mitogen-activated protein kinase kinase 1 [K04368; EC 2.7.12.2]
MAP2K2 (105811965): dual specificity mitogen-activated protein kinase kinase 2 [K04369; EC 2.7.12.2]
MAPK1 (105810199): mitogen-activated protein kinase 1 [K04371; EC 2.7.11.24]
MAPK3 (105823104): mitogen-activated protein kinase 3 [K04371; EC 2.7.11.24]
MYC (105811323): myc proto-oncogene protein [K04377]
TP53 (105819395): cellular tumor antigen p53 [K04451]
AKT3 (105810397): RAC-gamma serine/threonine-protein kinase isoform X1 [K04456; EC 2.7.11.1]
AKT1 (105812606): RAC-alpha serine/threonine-protein kinase [K04456; EC 2.7.11.1]
AKT2 (105820591): RAC-beta serine/threonine-protein kinase [K04456; EC 2.7.11.1]
ERBB2 (105824348): receptor tyrosine-protein kinase erbB-2 [K05083; EC 2.7.10.1]
PDGFRB (105821582): platelet-derived growth factor receptor beta [K05089; EC 2.7.10.1]
KIT (105807681): mast/stem cell growth factor receptor Kit isoform X1 [K05091; EC 2.7.10.1]
FLT3 (105814785): receptor-type tyrosine-protein kinase FLT3 [K05092; EC 2.7.10.1]
FGFR2 (105808669): fibroblast growth factor receptor 2 [K05093; EC 2.7.10.1]
FGFR3 (105826215): fibroblast growth factor receptor 3 isoform X1 [K05094; EC 2.7.10.1]
MET (105817148): hepatocyte growth factor receptor isoform X1 [K05099; EC 2.7.10.1]
NTRK3 (105809834): NT-3 growth factor receptor isoform X1 [K05101; EC 2.7.10.1]
RET (105818035): proto-oncogene tyrosine-protein kinase receptor Ret [K05126; EC 2.7.10.1]
SLC1A5 (105817644): solute carrier family 1 (neutral amino acid transporter), member 5 [K05616]
MTOR (105824883): serine/threonine-protein kinase mTOR [K07203; EC 2.7.11.1]
SLC2A1 (105812310): solute carrier family 2, facilitated glucose transporter member 1 [K07299]
SLC2A2 (105806978): solute carrier family 2, facilitated glucose transporter member 2 [K07593]
KRAS (105807545): GTPase KRas [K07827]
NRAS (105810591): GTPase NRas [K07828]
SLC16A3 (105820034): MFS transporter, MCT family, solute carrier family 16 (monocarboxylic acid transporters), member 3 [K08180]
HIF1A (105819837): hypoxia-inducible factor 1-alpha isoform X1 [K08268]
SIRT3 (105816543): NAD-dependent protein deacetylase sirtuin-3, mitochondrial [K11413; EC 2.3.1.286]
SIRT6 (105811862): NAD-dependent protein deacetylase sirtuin-6 [K11416; EC 2.3.1.286]
PDK1 (105815607): pyruvate dehydrogenase (acetyl-transferring) kinase isozyme 1, mitochondrial isoform X1 [K12077; EC 2.7.11.2]
GCK (105812466): glucokinase [K12407; EC 2.7.1.2]
SLC7A5 (105821051): large neutral amino acids transporter small subunit 1 [K13780]
TIGAR (105822620): fructose-2,6-bisphosphatase TIGAR [K14634; EC 3.1.3.46]
SCO2 (105813933): protein SCO2 homolog, mitochondrial isoform X1 [K23755]
